Pathway: Pentose phosphate pathway - Streptomyces longhuiensis
KEGG pathway slon00030
Organism: Streptomyces longhuiensis (Prokaryotes > Bacteria > Actinomycetota > Streptomyces)
The steps and any description are KEGG's general ones. This genome's genes are matched to them by orthology.
Class: Metabolism > Carbohydrate metabolism

[Pentose phosphate pathway (Pentose phosphate cycle) (module M00004, complete in this genome)]
1. beta-D-Glucose 6-phosphate => D-Glucono-1,5-lactone 6-phosphate. beta-D-Glucose 6-phosphate + NADP+ <=> D-Glucono-1,5-lactone 6-phosphate + NADPH + H+ (R02736, EC 1.1.1.363, 1.1.1.49). Catalysed by glucose-6-phosphate 1-dehydrogenase: zwf (LGI35_11750), zwf (LGI35_13325). Alternatively: beta-D-Glucose 6-phosphate + NAD+ <=> D-Glucono-1,5-lactone 6-phosphate + NADH + H+ (R10907, EC 1.1.1.363). Catalysed by glucose-6-phosphate 1-dehydrogenase: zwf.
2. D-Glucono-1,5-lactone 6-phosphate => 6-Phospho-D-gluconate. D-Glucono-1,5-lactone 6-phosphate + H2O <=> 6-Phospho-D-gluconate (R02035, EC 3.1.1.31). Catalysed by 6-phosphogluconolactonase: pgl (LGI35_13335); 6-phosphogluconolactonase: LGI35_35105.
3. 6-Phospho-D-gluconate => D-Ribulose 5-phosphate. 6-Phospho-D-gluconate + NADP+ <=> D-Ribulose 5-phosphate + CO2 + NADPH + H+ (R01528, EC 1.1.1.44). Catalysed by 6-phosphogluconate dehydrogenase: gnd (LGI35_11735), gnd (LGI35_23255), gndA (LGI35_37610). Alternatively: 6-Phospho-D-gluconate + NAD+ <=> D-Ribulose 5-phosphate + CO2 + NADH + H+ (R10221, EC 1.1.1.343). Catalysed by 6-phosphogluconate dehydrogenase: gnd, gndA.
4. D-Ribulose 5-phosphate <=> D-Xylulose 5-phosphate (R01529, EC 5.1.3.1). Catalysed by ribulose-phosphate 3-epimerase: rpe (LGI35_10495).
5. From the product of step 3: D-Ribulose 5-phosphate <=> D-Ribose 5-phosphate. D-Ribose 5-phosphate <=> D-Ribulose 5-phosphate (R01056, EC 5.3.1.6). Catalysed by ribose 5-phosphate isomerase B: LGI35_17100.
6. D-Ribose 5-phosphate + D-Xylulose 5-phosphate <=> Sedoheptulose 7-phosphate + D-Glyceraldehyde 3-phosphate. Sedoheptulose 7-phosphate + D-Glyceraldehyde 3-phosphate <=> D-Ribose 5-phosphate + D-Xylulose 5-phosphate (R01641, EC 2.2.1.1). Catalysed by transketolase: tkt (LGI35_11760), tkt (LGI35_13315), LGI35_35750, LGI35_35755.
7. Sedoheptulose 7-phosphate + D-Glyceraldehyde 3-phosphate <=> D-Erythrose 4-phosphate + D-Fructose 6-phosphate (R08575, EC 2.2.1.2). Catalysed by transaldolase: tal (LGI35_11755), tal (LGI35_13320).
8. D-Erythrose 4-phosphate + D-Xylulose 5-phosphate <=> D-Fructose 6-phosphate + D-Glyceraldehyde 3-phosphate. D-Fructose 6-phosphate + D-Glyceraldehyde 3-phosphate <=> D-Erythrose 4-phosphate + D-Xylulose 5-phosphate (R01067, EC 2.2.1.1). Catalysed by transketolase: tkt, LGI35_35750, LGI35_35755.
9. D-Fructose 6-phosphate <=> alpha-D-Glucose 6-phosphate. alpha-D-Glucose 6-phosphate <=> D-Fructose 6-phosphate (R13199, EC 5.3.1.9). Catalysed by glucose-6-phosphate isomerase: pgi (LGI35_11740), pgi (LGI35_13345).
10. alpha-D-Glucose 6-phosphate <=> beta-D-Glucose 6-phosphate (R02739, EC 5.3.1.9). Catalysed by glucose-6-phosphate isomerase: pgi.

[Formaldehyde assimilation, ribulose monophosphate pathway (module M00345, partly present)]
1. D-Ribulose 5-phosphate + Formaldehyde <=> D-arabino-Hex-3-ulose 6-phosphate. Reaction R05338. No gene is listed for this step.
2. D-arabino-Hex-3-ulose 6-phosphate <=> D-Fructose 6-phosphate. Reaction R05339. No gene is listed for this step.
3. D-Fructose 6-phosphate => D-Fructose 1,6-bisphosphate. ATP + D-Fructose 6-phosphate <=> ADP + D-Fructose 1,6-bisphosphate (R00756, EC 2.7.1.11). Catalysed by ATP-dependent phosphofructokinase / diphosphate-dependent phosphofructokinase: LGI35_09380, LGI35_14525, LGI35_29725.
4. D-Fructose 1,6-bisphosphate <=> D-Glyceraldehyde 3-phosphate. D-Fructose 1,6-bisphosphate <=> Glycerone phosphate + D-Glyceraldehyde 3-phosphate (R01068, EC 4.1.2.13). Catalysed by fructose-bisphosphate aldolase, class II: LGI35_08500, fbaA (LGI35_24145).

[Further reactions]
  2-Dehydro-3-deoxy-6-phospho-D-gluconate <=> D-Glyceraldehyde 3-phosphate + Pyruvate (R05605, EC 4.1.2.14). Catalysed by 2-dehydro-3-deoxyphosphogluconate aldolase / (4S)-4-hydroxy-2-oxoglutarate aldolase: eda (LGI35_15405), LGI35_15840, LGI35_37180.
  D-Ribose 5-phosphate <=> 5-Phospho-alpha-D-ribose 1-diphosphate. ATP + D-Ribose 5-phosphate <=> AMP + 5-Phospho-alpha-D-ribose 1-diphosphate (R01049, EC 2.7.6.1). Catalysed by ribose-phosphate pyrophosphokinase: LGI35_20100.
  2-Dehydro-3-deoxy-D-gluconate => 2-Dehydro-3-deoxy-6-phospho-D-gluconate. ATP + 2-Dehydro-3-deoxy-D-gluconate <=> ADP + 2-Dehydro-3-deoxy-6-phospho-D-gluconate (R01541, EC 2.7.1.45). Catalysed by 2-dehydro-3-deoxygluconokinase: LGI35_15845, LGI35_27805.
  D-Fructose 6-phosphate <=> D-Fructose 1,6-bisphosphate. Diphosphate + D-Fructose 6-phosphate <=> Orthophosphate + D-Fructose 1,6-bisphosphate (R00764, EC 2.7.1.90). Catalysed by ATP-dependent phosphofructokinase / diphosphate-dependent phosphofructokinase: LGI35_09380, LGI35_14525, LGI35_29725.
  D-Fructose 1,6-bisphosphate => D-Fructose 6-phosphate. D-Fructose 1,6-bisphosphate + H2O <=> D-Fructose 6-phosphate + Orthophosphate (R00762, EC 3.1.3.11). Catalysed by fructose-1,6-bisphosphatase II: glpX (LGI35_28100).
  alpha-D-Glucose 6-phosphate <=> beta-D-Fructose 6-phosphate (R02740, EC 5.3.1.9). Catalysed by glucose-6-phosphate isomerase: pgi.
  D-Gluconic acid => 6-Phospho-D-gluconate. ATP + D-Gluconic acid <=> ADP + 6-Phospho-D-gluconate (R01737, EC 2.7.1.12). Catalysed by gluconokinase: LGI35_11810.
  D-Glucono-1,5-lactone => D-Gluconic acid. D-Glucono-1,5-lactone + H2O <=> D-Gluconic acid (R01519, EC 3.1.1.17). Catalysed by gluconolactonase: LGI35_27190.
  D-Ribose <=> D-Ribose 5-phosphate. ATP + D-Ribose <=> ADP + D-Ribose 5-phosphate (R01051, EC 2.7.1.15). Catalysed by ribokinase: LGI35_17710.
  alpha-D-Ribose 1-phosphate <=> D-Ribose 5-phosphate (R01057, EC 5.4.2.2, 5.4.2.7). Catalysed by phosphoglucomutase: pgm (LGI35_39195); phosphopentomutase: LGI35_30695.
  beta-D-Glucose <=> D-Glucono-1,5-lactone. beta-D-Glucose + NAD+ <=> D-Glucono-1,5-lactone + NADH + H+ (R01520, EC 1.1.1.47). Catalysed by glucose 1-dehydrogenase: LGI35_33255.
  beta-D-Glucose <=> D-Glucono-1,5-lactone. beta-D-Glucose + NADP+ <=> D-Glucono-1,5-lactone + NADPH + H+ (R01521, EC 1.1.1.47). Catalysed by glucose 1-dehydrogenase: LGI35_33255.
  2-Deoxy-D-ribose 1-phosphate <=> 2-Deoxy-D-ribose 5-phosphate (R02749, EC 5.4.2.7). Catalysed by phosphopentomutase: LGI35_30695.
  2-Deoxy-D-ribose 5-phosphate <=> D-Glyceraldehyde 3-phosphate. 2-Deoxy-D-ribose 5-phosphate <=> D-Glyceraldehyde 3-phosphate + Acetaldehyde (R01066, EC 4.1.2.4). Catalysed by deoxyribose-phosphate aldolase: deoC (LGI35_27520).
  Deoxyribose <=> 2-Deoxy-D-ribose 5-phosphate. 2-Deoxy-D-ribose 5-phosphate + ADP <=> Deoxyribose + ATP (R02750, EC 2.7.1.15). Catalysed by ribokinase: LGI35_17710.

[Modules complete in this genome]
  Pentose phosphate pathway (Pentose phosphate cycle) (M00004)
  PRPP biosynthesis, ribose-5P => PRPP (M00005)
  Pentose phosphate pathway, oxidative phase, glucose-6P => ribulose-5P (M00006)
  Pentose phosphate pathway, non-oxidative phase, fructose-6P => ribose-5P (M00007)
